# Protein modification > phosphorylation > CMGC protein kinase superfamily > CDK protein kinase families > protein kinase (CDKA)

Organism: Dioscorea dumetorum
Source: MapMan bin assignment (PLAZA 5.0)

Genes assigned to this bin (4):
DDU002G0190, DDU205G0017, DDU273G0083, DDU736G0030

Identifier: 18.4.3.1.1
Parent bin: Protein modification > phosphorylation > CMGC protein kinase superfamily > CDK protein kinase families
